Chromatin organisation > DNA methylation > ROS1-mediated DNA demethylation > ROS1-recruitment complex > transposon-derived factor HDP2
Oryza sativa Japonica Group, MapMan bin assignment (MapMan store resource 541)

Identifier: 12.5.3.2.5
Parent bin: Chromatin organisation > DNA methylation > ROS1-mediated DNA demethylation > ROS1-recruitment complex

Genes assigned to this bin (1):
- LOC4328463 (trihelix transcription factor ASR3)
